Phenylalanine, tyrosine and tryptophan biosynthesis - Streptomyces malaysiensis HNM0141
KEGG pathway ssoi00400
Organism: Streptomyces malaysiensis HNM0141 (Prokaryotes > Bacteria > Actinomycetota > Streptomyces)
The steps and any description are KEGG's general ones. This genome's genes are matched to them by orthology.
Class: Metabolism > Amino acid metabolism

## Shikimate pathway, phosphoenolpyruvate + erythrose-4P => chorismate (module M00022, partly present)
Step 1: Phosphoenolpyruvate + D-Erythrose 4-phosphate => 2-Dehydro-3-deoxy-D-arabino-heptonate 7-phosphate. Phosphoenolpyruvate + D-Erythrose 4-phosphate + H2O <=> 2-Dehydro-3-deoxy-D-arabino-heptonate 7-phosphate + Orthophosphate (R01826, EC 2.5.1.54). Catalysed by 3-deoxy-7-phosphoheptulonate synthase: I1A49_09940, I1A49_11220, I1A49_13415, I1A49_32710.
Step 2: 2-Dehydro-3-deoxy-D-arabino-heptonate 7-phosphate => 3-Dehydroquinate. 2-Dehydro-3-deoxy-D-arabino-heptonate 7-phosphate <=> 3-Dehydroquinate + Orthophosphate (R03083, EC 4.2.3.4). Catalysed by 3-dehydroquinate synthase: I1A49_36430.
Step 3: 3-Dehydroquinate <=> 3-Dehydroshikimate. 3-Dehydroquinate <=> 3-Dehydroshikimate + H2O (R03084, EC 4.2.1.10). Catalysed by 3-dehydroquinate dehydratase II: aroQ (I1A49_39675).
Step 4: 3-Dehydroshikimate <=> Shikimate. Reaction R02413. No gene is listed for this step.
Step 5: Shikimate => Shikimate 3-phosphate. ATP + Shikimate <=> ADP + Shikimate 3-phosphate (R02412, EC 2.7.1.71). Catalysed by shikimate kinase: I1A49_36425.
Step 6: Shikimate 3-phosphate <=> 5-O-(1-Carboxyvinyl)-3-phosphoshikimate. Phosphoenolpyruvate + Shikimate 3-phosphate <=> Orthophosphate + 5-O-(1-Carboxyvinyl)-3-phosphoshikimate (R03460, EC 2.5.1.19). Catalysed by 3-phosphoshikimate 1-carboxyvinyltransferase: aroA (I1A49_01690), aroA (I1A49_29540).
Step 7: 5-O-(1-Carboxyvinyl)-3-phosphoshikimate => Chorismate. 5-O-(1-Carboxyvinyl)-3-phosphoshikimate <=> Chorismate + Orthophosphate (R01714, EC 4.2.3.5). Catalysed by chorismate synthase: aroC (I1A49_36420).

## Tryptophan biosynthesis, chorismate => tryptophan (module M00023, partly present)
Step 1: Chorismate => Anthranilate. Chorismate + Ammonia <=> Anthranilate + Pyruvate + H2O (R00985, EC 4.1.3.27). Catalysed by anthranilate synthase component I: I1A49_12995. Alternatively: Chorismate + L-Glutamine <=> Anthranilate + Pyruvate + L-Glutamate (R00986, EC 4.1.3.27). Catalysed by anthranilate synthase component I: I1A49_12995.
Step 2: Anthranilate <=> N-(5-Phospho-D-ribosyl)anthranilate. N-(5-Phospho-D-ribosyl)anthranilate + Diphosphate <=> Anthranilate + 5-Phospho-alpha-D-ribose 1-diphosphate (R01073, EC 2.4.2.18). Catalysed by anthranilate phosphoribosyltransferase: trpD (I1A49_13540).
Step 3: N-(5-Phospho-D-ribosyl)anthranilate <=> 1-(2-Carboxyphenylamino)-1-deoxy-D-ribulose 5-phosphate (R03509, EC 5.3.1.24). Catalysed by phosphoribosyl isomerase A: priA (I1A49_13065).
Step 4: 1-(2-Carboxyphenylamino)-1-deoxy-D-ribulose 5-phosphate <=> Indoleglycerol phosphate. 1-(2-Carboxyphenylamino)-1-deoxy-D-ribulose 5-phosphate <=> Indoleglycerol phosphate + CO2 + H2O (R03508, EC 4.1.1.48). Catalysed by indole-3-glycerol phosphate synthase: trpC (I1A49_12975).
Step 5: Indoleglycerol phosphate <=> L-Tryptophan. L-Serine + Indoleglycerol phosphate <=> L-Tryptophan + D-Glyceraldehyde 3-phosphate + H2O (R02722, EC 4.2.1.20). Catalysed by tryptophan synthase alpha chain: I1A49_12965; tryptophan synthase beta chain: trpB (I1A49_12970).

## Phenylalanine biosynthesis, chorismate => phenylpyruvate => phenylalanine (module M00024, partly present)
Step 1: Chorismate <=> Prephenate (R01715, EC 5.4.99.5). Catalysed by chorismate mutase: I1A49_12895; chorismate mutase: I1A49_07220, I1A49_20645; chorismate mutase: aroH (I1A49_11730).
Step 2: Prephenate => Phenylpyruvate. Prephenate <=> Phenylpyruvate + H2O + CO2 (R01373, EC 4.2.1.51, 4.2.1.91). Catalysed by cyclohexadienyl dehydratase: I1A49_34075; prephenate dehydratase: pheA (I1A49_23035).
Step 3: Phenylpyruvate <=> L-Phenylalanine. L-Phenylalanine + 2-Oxoglutarate <=> Phenylpyruvate + L-Glutamate (R00694, EC 2.6.1.1, 2.6.1.9). Catalysed by aspartate aminotransferase: I1A49_01715, I1A49_08985, I1A49_26190, I1A49_43350; histidinol-phosphate aminotransferase: I1A49_00925, I1A49_03450, I1A49_04560, I1A49_12240, I1A49_13085, hisC (I1A49_23140).

## Tyrosine biosynthesis, chorismate => HPP => tyrosine (module M00025, partly present)
Step 1: Chorismate <=> Prephenate. Reaction R01715 (I1A49_12895, I1A49_07220, I1A49_20645, aroH), as in step 1 of module M00024.
Step 2: Prephenate <=> 3-(4-Hydroxyphenyl)pyruvate. Prephenate + NAD+ <=> 3-(4-Hydroxyphenyl)pyruvate + CO2 + NADH + H+ (R01728, EC 1.3.1.12). Catalysed by prephenate dehydrogenase: I1A49_11725.
Step 3: 3-(4-Hydroxyphenyl)pyruvate <=> L-Tyrosine. L-Tyrosine + 2-Oxoglutarate <=> 3-(4-Hydroxyphenyl)pyruvate + L-Glutamate (R00734, EC 2.6.1.1, 2.6.1.9). Catalysed by aspartate aminotransferase: I1A49_01715, I1A49_08985, I1A49_26190, I1A49_43350; histidinol-phosphate aminotransferase: I1A49_00925, I1A49_03450, I1A49_04560, I1A49_12240, I1A49_13085, hisC.

## Further reactions
L-Arogenate => L-Phenylalanine. L-Arogenate <=> L-Phenylalanine + H2O + CO2 (R00691, EC 4.2.1.51, 4.2.1.91). Catalysed by cyclohexadienyl dehydratase: I1A49_34075; prephenate dehydratase: pheA.
3-Dehydroshikimate => 3,4-Dihydroxybenzoate. 3-Dehydroshikimate <=> 3,4-Dihydroxybenzoate + H2O (R01627, EC 4.2.1.118). Catalysed by 3-dehydroshikimate dehydratase: I1A49_28545.
Shikimate <=> 3-Dehydroshikimate. Shikimate + NAD+ <=> 3-Dehydroshikimate + NADH + H+ (R06847, EC 1.1.1.24). Catalysed by quinate/shikimate dehydrogenase (NAD+): I1A49_28550.
Chorismate => (4R,5R)-4,5-Dihydroxycyclohexa-1(6),2-diene-1-carboxylate. Chorismate + H2O <=> (4R,5R)-4,5-Dihydroxycyclohexa-1(6),2-diene-1-carboxylate + Pyruvate (R10583, EC 3.3.2.13). Catalysed by chorismatase: I1A49_45310.
Chorismate => 3-Hydroxybenzoate. Chorismate <=> 3-Hydroxybenzoate + Pyruvate (R10597, EC 4.1.3.45). Catalysed by chorismate lyase / 3-hydroxybenzoate synthase: I1A49_09865.
Indoleglycerol phosphate <=> Indole. Indoleglycerol phosphate <=> Indole + D-Glyceraldehyde 3-phosphate (R02340, EC 4.2.1.20). Catalysed by tryptophan synthase alpha chain: I1A49_12965; tryptophan synthase beta chain: trpB.
Indole => L-Tryptophan. L-Serine + Indole <=> L-Tryptophan + H2O (R00674, EC 4.2.1.20). Catalysed by tryptophan synthase alpha chain: I1A49_12965; tryptophan synthase beta chain: trpB.
Quinate <=> 3-Dehydroquinate. Quinate + NAD+ <=> 3-Dehydroquinate + NADH + H+ (R01872, EC 1.1.1.24). Catalysed by quinate/shikimate dehydrogenase (NAD+): I1A49_28550.
